A KEGG organism pathway
Organism: Methanohalophilus portucalensis (Prokaryotes > Archaea > Methanobacteriota > Methanohalophilus)
Genes are placed on KEGG's reference pathway by orthology. The organism may not use every step.

Reactions
  Acetyl-CoA <=> Acetoacetyl-CoA. 2 Acetyl-CoA <=> CoA + Acetoacetyl-CoA (R00238, EC 2.3.1.9). Catalysed by acetyl-CoA C-acetyltransferase: BKM01_05645.
  Acetoacetyl-CoA + Acetyl-CoA => (S)-3-Hydroxy-3-methylglutaryl-CoA. (S)-3-Hydroxy-3-methylglutaryl-CoA + CoA <=> Acetyl-CoA + H2O + Acetoacetyl-CoA (R01978, EC 2.3.3.10). Catalysed by hydroxymethylglutaryl-CoA synthase: BKM01_05640.
  Succinate semialdehyde => Succinate. Succinate semialdehyde + NAD+ + H2O <=> Succinate + NADH + H+ (R00713, EC 1.2.1.16). Catalysed by succinate-semialdehyde dehydrogenase / glutarate-semialdehyde dehydrogenase: BKM01_05685.
  Succinate semialdehyde => Succinate. Succinate semialdehyde + NADP+ + H2O <=> Succinate + NADPH + H+ (R00714, EC 1.2.1.16, 1.2.1.79). Catalysed by succinate-semialdehyde dehydrogenase / glutarate-semialdehyde dehydrogenase: BKM01_05685.
  Succinate <=> Fumarate. Quinone + Succinate <=> Hydroquinone + Fumarate (R02164, EC 1.3.5.1). Catalysed by succinate dehydrogenase flavoprotein subunit: BKM01_09765; succinate dehydrogenase iron-sulfur subunit: BKM01_09760.
  Pyruvate => (S)-2-Acetolactate. (S)-2-Acetolactate + CO2 <=> 2 Pyruvate (R00226, EC 2.2.1.6). Catalysed by acetolactate synthase I/II/III large subunit: BKM01_08720, BKM01_09240; acetolactate synthase I/III small subunit: BKM01_09245.
  (S)-2-Acetolactate => (R)-Acetoin. (S)-2-Acetolactate <=> (R)-Acetoin + CO2 (R02948, EC 4.1.1.5). Catalysed by acetolactate decarboxylase: BKM01_02970.
  Pyruvate => Acetyl-CoA. 2 Reduced ferredoxin + Acetyl-CoA + CO2 + 2 H+ <=> 2 Oxidized ferredoxin + Pyruvate + CoA (R01196, EC 1.2.7.1, 1.2.7.11). Catalysed by pyruvate ferredoxin oxidoreductase alpha subunit: porA (BKM01_06715); pyruvate ferredoxin oxidoreductase beta subunit: BKM01_06720; pyruvate ferredoxin oxidoreductase delta subunit: BKM01_06710; pyruvate ferredoxin oxidoreductase gamma subunit: BKM01_06705; 2-oxoglutarate/2-oxoacid ferredoxin oxidoreductase subunit alpha: BKM01_07715; 2-oxoglutarate/2-oxoacid ferredoxin oxidoreductase subunit beta: BKM01_07720.

This pathway is Butanoate metabolism - Methanohalophilus portucalensis.
KEGG pathway mpot00650
Class: Metabolism > Carbohydrate metabolism
